NAD biosynthesis in Sulfuritortus calidifontis J1A

Genome GCF_003967275.1 (Betaproteobacteria); 6 of 9 orthologous groups present.

- NadB, Aspartate oxidase (COG0029; EC 1.4.3.16): EL388_RS10020 (WP_126463100.1, 523 aa)
  L-aspartate + O2 = iminosuccinate + H2O2
- NadA, Quinolinate synthase (COG0379; EC 2.5.1.72): EL388_RS01455 (WP_197721809.1, 358 aa)
  iminosuccinate + dihydroxyacetone phosphate = quinolinate + phosphate + 2 H2O + H(+)
- NadC, Nicotinate-nucleotide pyrophosphorylase (COG0157; EC 2.4.2.19): EL388_RS05510 (WP_126460789.1, 284 aa)
  nicotinate beta-D-ribonucleotide + CO2 + diphosphate = quinolinate + 5-phospho-alpha-D-ribose 1-diphosphate + 2 H(+)
- NadD, Nicotinate mononucleotide adenylyltransferase (COG1057; EC 2.7.7.18): EL388_RS01005 (WP_126458317.1, 216 aa)
  nicotinate beta-D-ribonucleotide + ATP + H(+) = deamido-NAD(+) + diphosphate
- NadE, NAD+ synthase (COG0171; EC 6.3.1.5): EL388_RS09210 (WP_126464066.1, 535 aa)
  deamido-NAD(+) + NH4(+) + ATP = AMP + diphosphate + NAD(+) + H(+)
- PncC, Nicotinamide mononucleotide deamidase (COG1546; EC 3.5.1.42): EL388_RS10770 (WP_126463345.1, 164 aa)
  beta-nicotinamide D-ribonucleotide + H2O = nicotinate beta-D-ribonucleotide + NH4(+)
Not found in this genome: PncB (COG1488), NadR (COG1056), NadR3 (COG3172)
